Nutrient uptake > phosphorus assimilation > phosphate homeostasis
Tarenaya hassleriana, MapMan bin assignment (PLAZA 5.0)

Identifier: 25.3.3
Parent bin: Nutrient uptake > phosphorus assimilation
Child terms with annotated genes: Nutrient uptake > phosphorus assimilation > phosphate homeostasis > E2 ubiquitin-conjugating protein (PHO2) (1); Nutrient uptake > phosphorus assimilation > phosphate homeostasis > E3 ubiquitin ligase (NLA) (3)

Nutrient uptake > phosphorus assimilation > phosphate homeostasis > E2 ubiquitin-conjugating protein (PHO2) (1):
- THA.LOC104820543

Nutrient uptake > phosphorus assimilation > phosphate homeostasis > E3 ubiquitin ligase (NLA) (3):
- THA.LOC104825972
- THA.LOC104798480
- THA.LOC104825246
